Organism: marine gamma proteobacterium HTCC2143. Proteins placed by automatic annotation (unreviewed entries).

Sub-pathway: CDP-diacylglycerol from sn-glycerol 3-phosphate
Step 3 of 3: phosphatidate cytidylyltransferase (EC 2.7.7.41). Genes: GP2143_02254 (A0YE72)
  a 1,2-diacyl-sn-glycero-3-phosphate + CTP + H(+) = a CDP-1,2-diacyl-sn-glycerol + diphosphate [RHEA:16229]

Pathway: CDP-diacylglycerol biosynthesis (phospholipid metabolism) in marine gamma proteobacterium HTCC2143.
